DNA replication in Psychrobacter immobilis

Class: Genetic information processing. Proteins placed by automatic annotation (unreviewed entries).

Member: ribonucleoside-diphosphate reductase (EC 1.17.4.1). Genes: C8D84_10880 (A0A2V2A015)
  a 2'-deoxyribonucleoside 5'-diphosphate + [thioredoxin]-disulfide + H2O = a ribonucleoside 5'-diphosphate + [thioredoxin]-dithiol [RHEA:23252]
Other members. Genes: C8D84_10885 (A0A2V1ZZJ7)
